DUMP biosynthesis in Alterirhizorhabdus solaris

Class: Pyrimidine metabolism. Proteins placed by automatic annotation (unreviewed entries).

Sub-pathway: dUMP from dCTP (dUTP route)
Step 1 of 2: dCTP deaminase (EC 3.5.4.13). Genes: dcd (FOY91_17680, A0A558QV87)
  dCTP + H2O + H(+) = dUTP + NH4(+) [RHEA:22680]
